NAD(+) biosynthesis in Paracellulophaga tyrosinoxydans

Class: Cofactor biosynthesis. Proteins placed by automatic annotation (unreviewed entries).

Sub-pathway: quinolinate from L-kynurenine
Step 1 of 3: kynurenine 3-monooxygenase (EC 1.14.13.9). Genes: kmo (SAMN05660703_0094, A0A1W1Y770)
  L-kynurenine + NADPH + O2 + H(+) = 3-hydroxy-L-kynurenine + NADP(+) + H2O [RHEA:20545]
Step 2 of 3: kynureninase (EC 3.7.1.3). Genes: kynU (SAMN05660703_0098, A0A1W1Y8A0)
  L-kynurenine + H2O = anthranilate + L-alanine + H(+) [RHEA:16813]
  3-hydroxy-L-kynurenine + H2O = 3-hydroxyanthranilate + L-alanine + H(+) [RHEA:25143]
Step 3 of 3: 3-hydroxyanthranilate 3,4-dioxygenase (EC 1.13.11.6). Genes: nbaC (SAMN05660703_1062, A0A1W1Z274)
  3-hydroxyanthranilate + O2 = (2Z,4Z)-2-amino-3-carboxymuconate 6-semialdehyde [RHEA:17953]

Sub-pathway: nicotinate D-ribonucleotide from quinolinate
Step 1 of 1: nicotinate-nucleotide diphosphorylase (carboxylating) (EC 2.4.2.19). Genes: SAMN05660703_3035 (A0A1W2CLU4)
  nicotinate beta-D-ribonucleotide + CO2 + diphosphate = quinolinate + 5-phospho-alpha-D-ribose 1-diphosphate + 2 H(+) [RHEA:12733]

Sub-pathway: deamido-NAD(+) from nicotinate D-ribonucleotide
Step 1 of 1: nicotinate-nucleotide adenylyltransferase (EC 2.7.7.18). Genes: nadD (SAMN05660703_0630, A0A1W1YM97)
  nicotinate beta-D-ribonucleotide + ATP + H(+) = deamido-NAD(+) + diphosphate [RHEA:22860]

Sub-pathway: NAD(+) from deamido-NAD(+) (ammonia route)
Step 1 of 1: NAD(+) synthase (EC 6.3.1.5). Genes: SAMN05660703_0184 (A0A1W1Y9M5)
  deamido-NAD(+) + NH4(+) + ATP = AMP + diphosphate + NAD(+) + H(+) [RHEA:21188]
